Organism: Streptococcus peroris ATCC 700780. Proteins placed by automatic annotation (unreviewed entries).

Member: purine-nucleoside phosphorylase (EC 2.4.2.1). Genes: punA (HMPREF9180_1003, E8KBZ8)
  a purine 2'-deoxy-D-ribonucleoside + phosphate = a purine nucleobase + 2-deoxy-alpha-D-ribose 1-phosphate [RHEA:36431]

Pathway: purine nucleoside salvage (purine metabolism) in Streptococcus peroris ATCC 700780.
